L-proline biosynthesis in Glycocaulis alkaliphilus

Class: Amino-acid biosynthesis. Proteins placed by automatic annotation (unreviewed entries).

Sub-pathway: L-glutamate 5-semialdehyde from L-glutamate
Step 1 of 2: glutamate 5-kinase (EC 2.7.2.11). Genes: proB (X907_0318, A0A3T0E6N3)
  L-glutamate + ATP = L-glutamyl 5-phosphate + ADP [RHEA:14877]
Step 2 of 2: glutamate-5-semialdehyde dehydrogenase (EC 1.2.1.41). Genes: proA (X907_0319, A0A3T0E6M4)
  L-glutamate 5-semialdehyde + phosphate + NADP(+) = L-glutamyl 5-phosphate + NADPH + H(+) [RHEA:19541]

Sub-pathway: L-proline from L-glutamate 5-semialdehyde
Step 1 of 1: pyrroline-5-carboxylate reductase (EC 1.5.1.2). Genes: proC (X907_0436, A0A3T0E6T3)
  L-proline + NAD(+) = (S)-1-pyrroline-5-carboxylate + NADH + 2 H(+) [RHEA:14105]
  L-proline + NADP(+) = (S)-1-pyrroline-5-carboxylate + NADPH + 2 H(+) [RHEA:14109]
